Trehalose degradation II

Organism: Solanum tuberosum
Source: Plant Reactome R-STU-1119601; GO: trehalose catabolic process (GO:0005993)

Inferred computationally, by protein orthology, from the curated rice pathway; names of forms and residue numbers follow that pathway's proteins.

Part of: Carbohydrate metabolism

Steps in order:

(1) alpha,alpha-trehalase
Inputs: H2O + alpha,alpha'-trehalose
Outputs: 2 beta-D-glucose
Location: cytosol
Enzyme or catalyst: LOC102579182, alpha,alpha-trehalase activity (EC 3.2.1.28)
Where:
  beta-D-glucose = D-glucopyranose
Followed by: step 2

(2) Glucokinase
Inputs: beta-D-glucose + ATP
Outputs: beta-D-glucose-6-phosphate + ADP + H+
Location: cytosol
Enzyme or catalyst: glucokinase, glucokinase activity (EC 2.7.1.2)
Where:
  glucokinase = any of LOC102580689, HXKRP1

Members (3): HXKRP1, LOC102579182, LOC102580689